Taurine and hypotaurine metabolism - Burkholderia metallica
KEGG pathway bmec00430
Organism: Burkholderia metallica (Prokaryotes > Bacteria > Betaproteobacteria > Burkholderia)
The steps and any description are KEGG's general ones. This genome's genes are matched to them by orthology.
Class: Metabolism > Metabolism of other amino acids

Phosphate acetyltransferase-acetate kinase pathway, acetyl-CoA => acetate (module M00579, complete in this genome):
1) Acetyl-CoA <=> Acetyl phosphate. Acetyl-CoA + Orthophosphate <=> CoA + Acetyl phosphate (R00230, EC 2.3.1.8). Catalysed by phosphate acetyltransferase: WJ16_26180.
2) Acetyl phosphate <=> Acetate. ATP + Acetate <=> ADP + Acetyl phosphate (R00315, EC 2.7.2.1). Catalysed by acetate kinase: WJ16_26205.

Further reactions:
- L-Glutamate => 2-Oxoglutarate. L-Glutamate + NAD+ + H2O <=> 2-Oxoglutarate + Ammonia + NADH + H+ (R00243, EC 1.4.1.2). Catalysed by glutamate dehydrogenase: WJ16_27880.
- Taurine => 5-L-Glutamyl-taurine. (5-L-Glutamyl)-peptide + Taurine <=> Peptide + 5-L-Glutamyl-taurine (R01687, EC 2.3.2.2). Catalysed by gamma-glutamyltranspeptidase / glutathione hydrolase: WJ16_13730, WJ16_14670, WJ16_16485, WJ16_25005.
- L-Alanine <=> Pyruvate. L-Alanine + NAD+ + H2O <=> Pyruvate + Ammonia + NADH + H+ (R00396, EC 1.4.1.1). Catalysed by alanine dehydrogenase: WJ16_25165.

Modules complete in this genome:
- Phosphate acetyltransferase-acetate kinase pathway, acetyl-CoA => acetate (M00579)
